Glycolysis in Ilumatobacter coccineus YM16-304

Genome GCF_000348785.1 (Actinomycetota); 11 of 18 orthologous groups present.

- Pgi, Glucose-6-phosphate isomerase (COG0166; EC 5.3.1.9): YM304_RS15390 (WP_015442628.1, 733 aa)
  alpha-D-glucose 6-phosphate = beta-D-fructose 6-phosphate
- PfkA, 6-phosphofructokinase, ATP- or PPi-dependent (COG0205; EC 2.7.1.11;EC 2.7.1.90): YM304_RS09620 (WP_015441484.1, 344 aa)
  beta-D-fructose 6-phosphate + ATP = beta-D-fructose 1,6-bisphosphate + ADP + H(+); beta-D-fructose 6-phosphate + diphosphate = beta-D-fructose 1,6-bisphosphate + phosphate + H(+)
- RbsK, 6-phosphofructokinase, ribokinase family (COG0524; EC 2.7.1.11): YM304_RS01535 (WP_015439864.1, 312 aa), YM304_RS05565 (WP_231897631.1, 308 aa), YM304_RS12955 (WP_015442148.1, 290 aa), YM304_RS20210 (WP_015443593.1, 365 aa)
  beta-D-fructose 6-phosphate + ATP = beta-D-fructose 1,6-bisphosphate + ADP + H(+)
- Fba, Fructose bisphosphate aldolase, class II (COG0191; EC 4.1.2.13): YM304_RS12100 (WP_015441977.1, 360 aa)
  beta-D-fructose 1,6-bisphosphate = D-glyceraldehyde 3-phosphate + dihydroxyacetone phosphate
- FbaB, Fructose bisphosphate aldolase, class IA (COG1830; EC 4.1.2.13): YM304_RS20120 (WP_015443575.1, 259 aa)
  beta-D-fructose 1,6-bisphosphate = D-glyceraldehyde 3-phosphate + dihydroxyacetone phosphate
- TpiA, Triosephosphate isomerase (COG0149; EC 5.3.1.1): YM304_RS10855 (WP_015441730.1, 256 aa)
  D-glyceraldehyde 3-phosphate = dihydroxyacetone phosphate
- GapA, Glyceraldehyde-3-phosphate dehydrogenase (COG0057; EC 1.2.1.12): YM304_RS03425 (WP_015440244.1, 336 aa), YM304_RS10845 (WP_015441728.1, 337 aa)
  D-glyceraldehyde 3-phosphate + phosphate + NAD(+) = (2R)-3-phospho-glyceroyl phosphate + NADH + H(+)
- Pgk, 3-phosphoglycerate kinase (COG0126; EC 2.7.2.3): YM304_RS10850 (WP_015441729.1, 372 aa)
  (2R)-3-phosphoglycerate + ATP = (2R)-3-phospho-glyceroyl phosphate + ADP
- GpmI, Phosphoglycerate mutase, BPG-independent (COG0696; EC 5.4.2.12): YM304_RS19665 (WP_015443485.1, 550 aa)
  (2R)-2-phosphoglycerate = (2R)-3-phosphoglycerate
- Eno, Enolase (COG0148; EC 4.2.1.11): YM304_RS16640 (WP_015442878.1, 426 aa)
  (2R)-2-phosphoglycerate = phosphoenolpyruvate + H2O
- PykF, Pyruvate kinase (COG0469; EC 2.7.1.40): YM304_RS10090 (WP_015441580.1, 486 aa), YM304_RS15335 (WP_015442617.1, 476 aa)
  pyruvate + ATP = phosphoenolpyruvate + ADP + H(+)
Not found in this genome: Glk (COG0837), Hxk (COG5026), OxdD (COG2140), Pfk2 (COG4809), Fba1 (COG3588), GpmA (COG0588), ApgM (COG3635)
